Tyrosine metabolism - Pyrobaculum aerophilum
KEGG pathway pai00350
Organism: Pyrobaculum aerophilum (Prokaryotes > Archaea > Thermoproteota > Pyrobaculum)
Genes are placed on KEGG's reference pathway by orthology. The organism may not use every step.
Class: Metabolism > Amino acid metabolism

Reactions
L-Tyrosine <=> 3-(4-Hydroxyphenyl)pyruvate. L-Tyrosine + 2-Oxoglutarate <=> 3-(4-Hydroxyphenyl)pyruvate + L-Glutamate (R00734, EC 2.6.1.1, 2.6.1.9). Catalysed by aspartate aminotransferase: PAE1964, PAE2251; histidinol-phosphate aminotransferase: PAE0918, PAE0958.
3,4-Dihydroxyphenylethyleneglycol <=> 3,4-Dihydroxymandelaldehyde. 3,4-Dihydroxyphenylethyleneglycol + NAD+ <=> 3,4-Dihydroxymandelaldehyde + NADH + H+ (R04880, EC 1.1.1.1). Catalysed by alcohol dehydrogenase: PAE2051; alcohol dehydrogenase, propanol-preferring: PAE2051, PAE2931.
